A KEGG organism pathway
Organism: Bacillus megaterium NBRC 15308 = ATCC 14581 (Prokaryotes > Bacteria > Bacilli > Priestia)
Genes are placed on KEGG's reference pathway by orthology. The organism may not use every step.

## Reaction sequence 1 (genes listed for only part of it)
1) D-Glucose 1-phosphate => UDP-glucose. UTP + D-Glucose 1-phosphate <=> Diphosphate + UDP-glucose (R00289, EC 2.7.7.9). Catalysed by UTP--glucose-1-phosphate uridylyltransferase: galU (BG04_2123), galU (BG04_3416), galU (BG04_3439), galU (BG04_3792), galU (BG04_4421).
2) UDP-glucose => Amylose. Reaction R00292. No gene is listed for this step.
3) From the substrate of step 1: D-Glucose 1-phosphate => ADP-glucose. ATP + D-Glucose 1-phosphate <=> Diphosphate + ADP-glucose (R00948, EC 2.7.7.27). Catalysed by glucose-1-phosphate adenylyltransferase: glgD (BG04_1886), glgC (BG04_1887).
4) ADP-glucose => Amylose. ADP-glucose + Amylose <=> ADP + Amylose (R02421, EC 2.4.1.21). Catalysed by starch synthase: glgA (BG04_1885).
5) Amylose <=> Starch (R02110, EC 2.4.1.18). Catalysed by 1,4-alpha-glucan branching enzyme: glgB (BG04_1888).

## Reaction sequence 2
1) Starch => D-Glucose 1-phosphate. Starch + Orthophosphate <=> Amylose + D-Glucose 1-phosphate (R02111, EC 2.4.1.1). Catalysed by glycogen phosphorylase: glgP (BG04_1884); pullulanase: pulA (BG04_1827), pulA (BG04_4338).
2) D-Glucose 1-phosphate <=> D-Glucose 6-phosphate (R08639, EC 5.4.2.2). Catalysed by phosphoglucomutase: pgcA (BG04_2826).

## Further reactions
D-Glucose => D-Glucose 6-phosphate. ATP + D-Glucose <=> ADP + D-Glucose 6-phosphate (R00299, EC 2.7.1.2). Catalysed by glucokinase: glcK (BG04_1493).
beta-D-Glucose 1-phosphate <=> D-Glucose 6-phosphate (R11310, EC 5.4.2.6). Catalysed by beta-phosphoglucomutase: pgmB (BG04_2211).
D-Glucose 6-phosphate <=> D-Fructose 6-phosphate (R00771, EC 5.3.1.9). Catalysed by glucose-6-phosphate isomerase: pgi (BG04_1925).
alpha,alpha'-Trehalose 6-phosphate => D-Glucose + D-Glucose 6-phosphate. H2O + alpha,alpha'-Trehalose 6-phosphate <=> D-Glucose + D-Glucose 6-phosphate (R00837, EC 3.2.1.93). Catalysed by trehalose-6-phosphate hydrolase: treC (BG04_3249).
alpha,alpha-Trehalose => alpha,alpha'-Trehalose 6-phosphate. alpha,alpha-Trehalose + Protein N(pi)-phospho-L-histidine <=> alpha,alpha'-Trehalose 6-phosphate + Protein histidine (R02780, EC 2.7.1.201). Catalysed by sugar PTS system EIIA component: crr (BG04_934); trehalose PTS system EIIBC or EIIBCA component: treP (BG04_3248).
Cellobiose => 6-Phospho-beta-D-glucosyl-(1,4)-D-glucose. Protein N(pi)-phospho-L-histidine + Cellobiose <=> Protein histidine + 6-Phospho-beta-D-glucosyl-(1,4)-D-glucose (R11172, EC 2.7.1.205). Catalysed by cellobiose PTS system EIIA component: BG04_3064, BG04_3307; cellobiose PTS system EIIB component: licB (BG04_3062), BG04_3302, licB (BG04_5218); cellobiose PTS system EIIC component: celB (BG04_3063), BG04_3303, celB (BG04_5217).
6-Phospho-beta-D-glucosyl-(1,4)-D-glucose => D-Glucose 6-phosphate + D-Glucose. 6-Phospho-beta-D-glucosyl-(1,4)-D-glucose + H2O <=> D-Glucose + D-Glucose 6-phosphate (R00839, EC 3.2.1.86). Catalysed by 6-phospho-beta-glucosidase: BG04_3065, BG04_3305, BG04_5216; 6-phospho-beta-glucosidase: bglA (BG04_270).
Starch <=> Dextrin + Maltose (R02112, EC 3.2.1.1, 3.2.1.2). Catalysed by alpha-amylase: BG04_2237, BG04_4873; beta-amylase: spoII (BG04_2646).
Maltose => D-Glucose. Maltose + H2O <=> 2 D-Glucose (R00028, EC 3.2.1.20). Catalysed by alpha-glucosidase: gsj (BG04_3732), malL (BG04_682).
Maltose => Maltose 6'-phosphate. Protein N(pi)-phospho-L-histidine + Maltose <=> Protein histidine + Maltose 6'-phosphate (R04111, EC 2.7.1.208). Catalysed by sugar PTS system EIIA component: crr; maltose PTS system EIICB or EIICBA component: BG04_2212.
Maltose 6'-phosphate => Maltose. Maltose 6'-phosphate + H2O <=> Maltose + Orthophosphate (R10486, EC 3.1.3.90). Catalysed by maltose 6'-phosphate phosphatase: BG04_2213.
Maltodextrin => Maltose. Maltodextrin + H2O <=> Maltose (R11262, EC 3.2.1.1, 3.2.1.2). Catalysed by alpha-amylase: BG04_2237, BG04_4873; beta-amylase: spoII.
Sucrose => D-Glucose + D-Fructose. Sucrose + H2O <=> D-Fructose + D-Glucose (R00801, EC 3.2.1.20, 3.2.1.26). Catalysed by alpha-glucosidase: gsj, malL; beta-fructofuranosidase: BG04_3874, BG04_681, BG04_775.
D-Fructose => D-Fructose 6-phosphate. ATP + D-Fructose <=> ADP + D-Fructose 6-phosphate (R00760, EC 2.7.1.4). Catalysed by fructokinase: BG04_3460, BG04_4389, BG04_475.
Sucrose => Sucrose 6-phosphate. Sucrose + Protein N(pi)-phospho-L-histidine <=> Sucrose 6-phosphate + Protein histidine (R00811, EC 2.7.1.211). Catalysed by sucrose PTS system EIIBCA or EIIBC component: BG04_3177, ptbA (BG04_633), BG04_932.
Sucrose 6-phosphate => D-Fructose + D-Glucose 6-phosphate. Sucrose 6-phosphate + H2O <=> D-Fructose + D-Glucose 6-phosphate (R03921, EC 3.2.1.26). Catalysed by beta-fructofuranosidase: BG04_3874, BG04_681, BG04_775.
Sucrose => Levan + D-Glucose. D-Glucose + Levan <=> Sucrose + Levan (R05140, EC 2.4.1.10). Catalysed by levansucrase: sacB (BG04_3845), sacB (BG04_3876).
Levan <=> Levanbiose (R11311, EC 3.2.1.65). Catalysed by levanase: levB (BG04_3846).

The pathway described above: Starch and sucrose metabolism - Bacillus megaterium NBRC 15308 = ATCC 14581
KEGG pathway bmeg00500
Class: Metabolism > Carbohydrate metabolism

## Modules complete in this genome
Glycogen biosynthesis, glucose-1P => glycogen/starch (M00854)
